A KEGG organism pathway
Organism: Streptomyces halobius (Prokaryotes > Bacteria > Actinomycetota > Streptomyces)
Derived from the reference map by orthology, which does not show that the pathway is active here.
Only part of this genome's gene assignments is listed here.

Reaction sequence 1
1. L-Methionine => S-Adenosyl-L-methionine. Orthophosphate + Diphosphate + S-Adenosyl-L-methionine <=> ATP + L-Methionine + H2O (R00177, EC 2.5.1.6). Catalysed by S-adenosylmethionine synthetase: metK (K9S39_35825).
2. S-Adenosyl-L-methionine => S-Adenosyl-L-homocysteine. S-Adenosyl-L-methionine + DNA cytosine <=> S-Adenosyl-L-homocysteine + 5-Methylcytosine in DNA (R04858, EC 2.1.1.37). Catalysed by DNA (cytosine-5)-methyltransferase 1: K9S39_15775, K9S39_21285, K9S39_21290.
3. S-Adenosyl-L-homocysteine => L-Homocysteine. S-Adenosyl-L-homocysteine + H2O <=> Adenosine + L-Homocysteine (R00192, EC 3.13.2.1). Catalysed by adenosylhomocysteinase: ahcY (K9S39_27540), K9S39_36055.
4. L-Serine + L-Homocysteine => L-Cystathionine. L-Serine + L-Homocysteine <=> L-Cystathionine + H2O (R01290, EC 4.2.1.22). Catalysed by cystathionine beta-synthase: K9S39_27185.

Further reactions
Tetrahydrofolate <=> 5,10-Methylenetetrahydrofolate. 5,10-Methylenetetrahydrofolate + Glycine + H2O <=> Tetrahydrofolate + L-Serine (R00945, EC 2.1.2.1). Catalysed by glycine hydroxymethyltransferase: K9S39_15145, K9S39_15645, K9S39_17890.
L-Cystathionine => L-Cysteine. L-Cystathionine + H2O <=> L-Cysteine + Ammonia + 2-Oxobutanoate (R01001, EC 4.4.1.1). Catalysed by cystathionine gamma-lyase: K9S39_22405.
5-Methyltetrahydrofolate <=> Tetrahydrofolate. 5-Methyltetrahydrofolate + L-Homocysteine <=> Tetrahydrofolate + L-Methionine (R00946, EC 2.1.1.13). Catalysed by 5-methyltetrahydrofolate--homocysteine methyltransferase: metH (K9S39_34890).
Tetrahydrofolate <=> 5,10-Methylenetetrahydrofolate. [Protein]-S8-aminomethyldihydrolipoyllysine + Tetrahydrofolate <=> Dihydrolipoylprotein + 5,10-Methylenetetrahydrofolate + Ammonia (R04125, EC 2.1.2.10). Catalysed by glycine cleavage system T protein (aminomethyltransferase): gcvT (K9S39_15135).
5,10-Methylenetetrahydrofolate <=> Dihydrofolate. dUMP + 5,10-Methylenetetrahydrofolate <=> Dihydrofolate + dTMP (R02101, EC 2.1.1.45). Catalysed by thymidylate synthase: K9S39_36010.
5,10-Methylenetetrahydrofolate <=> Tetrahydrofolate. 5,10-Methylenetetrahydrofolate + dUMP + NADPH + H+ <=> Tetrahydrofolate + dTMP + NADP+ (R06613, EC 2.1.1.148). Catalysed by thymidylate synthase (FAD): thyX (K9S39_13730).
5,10-Methylenetetrahydrofolate => 5-Methyltetrahydrofolate. 5-Methyltetrahydrofolate + NAD+ <=> 5,10-Methylenetetrahydrofolate + NADH + H+ (R07168, EC 1.5.1.54). Catalysed by methylenetetrahydrofolate reductase (NADH): metF (K9S39_32555).
5,10-Methenyltetrahydrofolate => Folinic acid. Folinic acid <=> 5,10-Methenyltetrahydrofolate + H2O (R02300, EC 2.1.2.10). Catalysed by glycine cleavage system T protein (aminomethyltransferase): gcvT.
5,10-Methenyltetrahydrofolate => Tetrahydrofolate. 5'-Phosphoribosylglycinamide + 5,10-Methenyltetrahydrofolate + H2O <=> 5'-Phosphoribosyl-N-formylglycinamide + Tetrahydrofolate (R04326, EC 2.1.2.2). Catalysed by phosphoribosylglycinamide formyltransferase 1: purN (K9S39_18100).
10-Formyltetrahydrofolate => Tetrahydrofolate. 10-Formyltetrahydrofolate + H2O <=> Formate + Tetrahydrofolate (R00944, EC 3.5.1.10). Catalysed by formyltetrahydrofolate deformylase: purU (K9S39_18335).
10-Formyltetrahydrofolate <=> Tetrahydrofolate. 10-Formyltetrahydrofolate + 5'-Phosphoribosylglycinamide <=> Tetrahydrofolate + 5'-Phosphoribosyl-N-formylglycinamide (R04325, EC 2.1.2.2). Catalysed by phosphoribosylglycinamide formyltransferase 1: purN.
10-Formyltetrahydrofolate <=> Tetrahydrofolate. 10-Formyltetrahydrofolate + 1-(5'-Phosphoribosyl)-5-amino-4-imidazolecarboxamide <=> Tetrahydrofolate + 1-(5'-Phosphoribosyl)-5-formamido-4-imidazolecarboxamide (R04560, EC 2.1.2.3). Catalysed by phosphoribosylaminoimidazolecarboxamide formyltransferase / IMP cyclohydrolase: purH (K9S39_18095).
L-Homocysteine => L-Methionine. S-Methyl-L-methionine + L-Homocysteine <=> 2 L-Methionine (R11063, EC 2.1.1.10). Catalysed by homocysteine S-methyltransferase: mmuM (K9S39_07195).

Other genes on the map
gcvP (K9S39_37710): aminomethyl-transferring glycine dehydrogenase [K00281; EC 1.4.4.2]
lpdA (K9S39_12305): dihydrolipoyl dehydrogenase [K00382; EC 1.8.1.4]
lpdA (K9S39_32175): dihydrolipoyl dehydrogenase [K00382; EC 1.8.1.4]
gcvH (K9S39_15140): glycine cleavage system protein GcvH [K02437]

The pathway described above: One carbon pool by folate - Streptomyces halobius
KEGG pathway shau00670
Class: Metabolism > Metabolism of cofactors and vitamins

Modules complete in this genome
Methionine degradation (M00035)
Cysteine biosynthesis, homocysteine + serine => cysteine (M00338)
Glycine cleavage system (M00621)
